A KEGG organism pathway
Organism: Kocuria palustris (Prokaryotes > Bacteria > Actinomycetota > Kocuria)
Genes are placed on KEGG's reference pathway by orthology. The organism may not use every step.

Reactions:
  L-Glutamate => gamma-L-Glutamyl-L-cysteine. ATP + L-Glutamate + L-Cysteine <=> ADP + Orthophosphate + gamma-L-Glutamyl-L-cysteine (R00894, EC 6.3.2.2). Catalysed by glutamate---cysteine ligase / carboxylate-amine ligase: KPaMU14_09655.
  5-Oxoproline => L-Glutamate. ATP + 5-Oxoproline + 2 H2O <=> ADP + Orthophosphate + L-Glutamate (R00251, EC 3.5.2.9). Catalysed by 5-oxoprolinase (ATP-hydrolysing) subunit A: KPaMU14_00150.
  Glutathione => Glutathione disulfide. Hydrogen peroxide + 2 Glutathione <=> Glutathione disulfide + 2 H2O (R00274, EC 1.11.1.9). Catalysed by glutathione peroxidase: KPaMU14_00840.
  Glutathione => Cys-Gly + L-Glutamate. Glutathione + H2O <=> Cys-Gly + L-Glutamate (R00494, EC 3.4.19.13). Catalysed by gamma-glutamyltranspeptidase / glutathione hydrolase: KPaMU14_06535.
  Cys-Gly => Glycine + L-Cysteine. Cys-Gly + H2O <=> L-Cysteine + Glycine (R00899, EC 3.4.11.1, 3.4.11.2). Catalysed by leucyl aminopeptidase: KPaMU14_07095; aminopeptidase N: KPaMU14_06650, KPaMU14_04985.
  Glutathione + L-Amino acid => (5-L-Glutamyl)-L-amino acid + Cys-Gly. Glutathione + L-Amino acid <=> Cys-Gly + (5-L-Glutamyl)-L-amino acid (R01262, EC 2.3.2.2). Catalysed by gamma-glutamyltranspeptidase / glutathione hydrolase: KPaMU14_06535.
  R-S-Glutathione => R-S-Cysteinylglycine + L-Glutamate. R-S-Glutathione + H2O <=> R-S-Cysteinylglycine + L-Glutamate (R03916, EC 2.3.2.2). Catalysed by gamma-glutamyltranspeptidase / glutathione hydrolase: KPaMU14_06535.
  R-S-Cysteinylglycine => S-Substituted L-cysteine + Glycine. R-S-Cysteinylglycine + H2O <=> S-Substituted L-cysteine + Glycine (R04951, EC 3.4.11.1, 3.4.11.2). Catalysed by leucyl aminopeptidase: KPaMU14_07095; aminopeptidase N: KPaMU14_06650, KPaMU14_04985.
  NADP+ => NADPH. Isocitrate + NADP+ <=> 2-Oxoglutarate + CO2 + NADPH + H+ (R00267, EC 1.1.1.42). Catalysed by isocitrate dehydrogenase: KPaMU14_03300.
  NADP+ => NADPH. 6-Phospho-D-gluconate + NADP+ <=> D-Ribulose 5-phosphate + CO2 + NADPH + H+ (R01528, EC 1.1.1.44). Catalysed by 6-phosphogluconate dehydrogenase: KPaMU14_04755.
  NADP+ => NADPH. beta-D-Glucose 6-phosphate + NADP+ <=> D-Glucono-1,5-lactone 6-phosphate + NADPH + H+ (R02736, EC 1.1.1.363, 1.1.1.49). Catalysed by glucose-6-phosphate 1-dehydrogenase: KPaMU14_06155, KPaMU14_11385.

Name of this pathway: Glutathione metabolism - Kocuria palustris
KEGG pathway kpl00480
Class: Metabolism > Metabolism of other amino acids
